Organism: Aegilops tauschii
Source: MapMan bin assignment (PLAZA 5.0)

Genes assigned to this bin (12):
AET0Gv20118000 AET1Gv20499700 AET2Gv20550700 AET2Gv20572100 AET2Gv21123600 AET2Gv21123700 AET4Gv20348500 AET4Gv20592400 AET5Gv20191600 AET5Gv20389500 AET5Gv21198200 AET6Gv20829100

MapMan bin: Cellular respiration > oxidative phosphorylation > ATP synthase complex > membrane MF0 subcomplex > subunit b
Identifier: 2.4.6.1.2
Parent bin: Cellular respiration > oxidative phosphorylation > ATP synthase complex > membrane MF0 subcomplex
